# Phosphonate and phosphinate metabolism - Podospora pseudoanserina
KEGG pathway ppsa00440
Organism: Podospora pseudoanserina (Eukaryotes > Fungi > Ascomycetes > Sordariomycetes)
Derived from the reference map by orthology, which does not show that the pathway is active here.
Class: Metabolism > Metabolism of other amino acids

Natural products containing carbon-phosphorous bonds, so-called C-P compounds, are derivatives of phosphonate and phosphinate with substitution of alkyl group for hydrogen of phosphorus-hydrogen bonds. C-P compounds have been found in many organisms, but only protists and bacteria, mostly Actinobacteria, have biosynthetic capacity. A common reaction in the biosynthetic pathway is C-P bond forming reaction from phosphoenolpyruvate (PEP) to phosphonopyruvate (PnPy) catalyzed by PEP phosphomutase. 2-Aminoethylphosphonate (AEP) is the most abundant C-P compound in the natural world. AEP derivatives include phosphonoprotein, phosphonoglycan, and phosphonolipid. Other known C-P compounds are bioactive substances used in medicine (antibiotics) and agriculture (herbicide) such as fosfomycin, FR-33289, rhizocticin, and bialaphos.

Reactions:
2-Aminoethylphosphonate => CMP-2-aminoethylphosphonate. CTP + 2-Aminoethylphosphonate <=> Diphosphate + CMP-2-aminoethylphosphonate (R04247, EC 2.7.7.14). Catalysed by ethanolamine-phosphate cytidylyltransferase: MUQ1 (QC764_209940).
CMP-2-aminoethylphosphonate => Diacylglyceryl-2-aminoethylphosphonate. CMP-2-aminoethylphosphonate + 1,2-Diacyl-sn-glycerol <=> CMP + Diacylglyceryl-2-aminoethylphosphonate (R04920, EC 2.7.8.1). Catalysed by ethanolaminephosphotransferase: QC764_102100, EPT1 (QC764_120340).
N-Trimethyl-2-aminoethylphosphonate => CMP-N-trimethyl-2-aminoethylphosphonate. CTP + N-Trimethyl-2-aminoethylphosphonate <=> Diphosphate + CMP-N-trimethyl-2-aminoethylphosphonate (R02590, EC 2.7.7.15). Catalysed by choline-phosphate cytidylyltransferase: PCT1 (QC764_402770).
